Pathway: D-Amino acid metabolism - Pipistrellus kuhlii (Kuhl's pipistrelle)
KEGG pathway pkl00470
Organism: Pipistrellus kuhlii (Kuhl's pipistrelle) (Eukaryotes > Animals > Mammals > Chiroptera)
The steps and any description are KEGG's general ones. This genome's genes are matched to them by orthology.
Class: Metabolism > Metabolism of other amino acids

[Reactions]
* cis-4-Hydroxy-D-proline => 1-Pyrroline-4-hydroxy-2-carboxylate. cis-4-Hydroxy-D-proline + Oxygen <=> 1-Pyrroline-4-hydroxy-2-carboxylate + Hydrogen peroxide (R04221, EC 1.4.3.3). Catalysed by D-amino-acid oxidase: DAO (118725222).
* D-Ornithine => 5-Amino-2-oxopentanoic acid. D-Ornithine + H2O + Oxygen <=> 5-Amino-2-oxopentanoic acid + Ammonia + Hydrogen peroxide (R02457, EC 1.4.3.3). Catalysed by D-amino-acid oxidase: DAO.
* D-Arginine => 5-Guanidino-2-oxopentanoate. D-Arginine + H2O + Oxygen <=> 5-Guanidino-2-oxopentanoate + Ammonia + Hydrogen peroxide (R02923, EC 1.4.3.3). Catalysed by D-amino-acid oxidase: DAO.
* D-Aspartate => Oxaloacetate. D-Aspartate + H2O + Oxygen <=> Oxaloacetate + Ammonia + Hydrogen peroxide (R00359, EC 1.4.3.1). Catalysed by D-aspartate oxidase: DDO (118705620).
* D-Glutamine => D-Glutamate. D-Glutamine + H2O <=> D-Glutamate + Ammonia (R01579, EC 3.5.1.2). Catalysed by glutaminase: GLS (118709835), GLS2 (118728871).
* D-Glutamate => 5-Oxo-D-proline. D-Glutamate <=> 5-Oxo-D-proline + H2O (R01583, EC 4.2.1.48). Catalysed by D-glutamate cyclase: DGLUCY (118712976).
* L-Serine <=> D-Serine (R00589, EC 5.1.1.18). Catalysed by serine racemase: SRR (118702524).
* D-Proline => 1-Pyrroline-2-carboxylate. D-Proline + Oxygen <=> 1-Pyrroline-2-carboxylate + Hydrogen peroxide (R02894, EC 1.4.3.3). Catalysed by D-amino-acid oxidase: DAO.
